Organism: Thermoanaerobacter uzonensis DSM 18761. Proteins placed by automatic annotation (unreviewed entries).

Member: glucose-1-phosphate adenylyltransferase (EC 2.7.7.27). Genes: glgC (SAMN02745195_00315, A0A1M4SYZ0)
  alpha-D-glucose 1-phosphate + ATP + H(+) = ADP-alpha-D-glucose + diphosphate [RHEA:12120]
Member: starch synthase (EC 2.4.1.21). Genes: glgA (SAMN02745195_00317, A0A1M4SZ09)
  [(1->4)-alpha-D-glucosyl](n) + ADP-alpha-D-glucose = [(1->4)-alpha-D-glucosyl](n+1) + ADP + H(+) [RHEA:18189]
Other members. Genes: glgB (SAMN02745195_00314, A0A1M4SYS8)

Pathway: glycogen biosynthesis (glycan biosynthesis) in Thermoanaerobacter uzonensis DSM 18761.
